Organism: Byssothecium circinans. Proteins placed by automatic annotation (unreviewed entries).

Sub-pathway: 2-oxobutanoate from L-threonine
Step 1 of 1: threonine ammonia-lyase (EC 4.3.1.19). Genes: CC80DRAFT_490425 (A0A6A5U1R4)
  L-threonine = 2-oxobutanoate + NH4(+) [RHEA:22108]

Sub-pathway: L-isoleucine from 2-oxobutanoate
Step 1 of 4: acetolactate synthase (EC 2.2.1.6). Genes: CC80DRAFT_406302 (A0A6A5U4N2)
  2 pyruvate + H(+) = (2S)-2-acetolactate + CO2 [RHEA:25249]
Step 2 of 4: ketol-acid reductoisomerase (NADP(+)) (EC 1.1.1.86); ketol-acid reductoisomerase [NAD(P)(+)] (EC 1.1.1.383). Genes: CC80DRAFT_444623 (A0A6A5TXT0)
  (2R)-2,3-dihydroxy-3-methylbutanoate + NADP(+) = (2S)-2-acetolactate + NADPH + H(+) [RHEA:22068]
  (2R,3R)-2,3-dihydroxy-3-methylpentanoate + NADP(+) = (S)-2-ethyl-2-hydroxy-3-oxobutanoate + NADPH + H(+) [RHEA:13493]
Step 3 of 4: dihydroxy-acid dehydratase (EC 4.2.1.9). Genes: CC80DRAFT_495057 (A0A6A5TMJ3), CC80DRAFT_436287 (A0A6A5UAF7)
  (2R,3R)-2,3-dihydroxy-3-methylpentanoate = (S)-3-methyl-2-oxopentanoate + H2O [RHEA:27694]
  (2R)-2,3-dihydroxy-3-methylbutanoate = 3-methyl-2-oxobutanoate + H2O [RHEA:24809]

Not placed at a step:
Other members. Genes: CC80DRAFT_489392 (A0A6A5U771)

Pathway: L-isoleucine biosynthesis (amino-acid biosynthesis) in Byssothecium circinans.
